L-glutamine biosynthesis III

Organism: Sphagnum fallax
Source: SfallaxCyc enzyme list, placed on PMN pathways by enzyme name (computationally predicted pathway/genome database)

Reactions in order:
1. pyruvate + phosphate + ATP <=> H+ + phosphoenolpyruvate + AMP + diphosphate (EC 2.7.9.1; PYRUVATEORTHOPHOSPHATE-DIKINASE-RXN)
   enzyme: pyruvate phosphate dikinase, encoded by Sphfalx10G034300, Sphfalx04G097500
2. phosphoenolpyruvate + hydrogen carbonate => phosphate + oxaloacetate (EC 4.1.1.31; PEPCARBOX-RXN)
   enzyme: phosphoenolpyruvate carboxylase, encoded by Sphfalx06G045600, Sphfalx14G107500, Sphfalx15G102000, Sphfalx16G030700, Sphfalx02G005700, Sphfalx18G026500, Sphfalx19G013300
3. acetyl-CoA + H2O + oxaloacetate => citrate + coenzyme A + H+ (EC 2.3.3.3, 2.3.3.16, 2.3.3.1; CITSYN-RXN)
   enzyme: citrate synthase, encoded by Sphfalx13G053600, Sphfalx01G132100, Sphfalx07G118400, Sphfalx02G023900, Sphfalx08G070400
4. citrate <=> cis-aconitate + H2O (EC 4.2.1.3; ACONITATEDEHYDR-RXN)
   enzyme: aconitase, encoded by Sphfalx05G089800, Sphfalx02G009300, Sphfalx08G008200
5. cis-aconitate + H2O <=> D-threo-isocitrate (EC 4.2.1.3; ACONITATEHYDR-RXN)
   enzyme: aconitase, encoded by Sphfalx05G089800, Sphfalx02G009300, Sphfalx08G008200
6. D-threo-isocitrate + NADP+ <=> 2-oxoglutarate + CO2 + NADPH (EC 1.1.1.42; ISOCITDEH-RXN)
   enzyme: isocitrate dehydrogenase, encoded by Sphfalx06G049600, Sphfalx16G006200, Sphfalx03G072700, Sphfalx17G021200, Sphfalx11G100500, Sphfalx11G115500, Sphfalx19G018100, Sphfalx12G039300
7. NAD+ + D-threo-isocitrate => 2-oxoglutarate + NADH + CO2 (EC 1.1.1.286, 1.1.1.41; ISOCITRATE-DEHYDROGENASE-NAD+-RXN)
   enzyme: isocitrate dehydrogenase, encoded by Sphfalx06G049600, Sphfalx16G006200, Sphfalx03G072700, Sphfalx17G021200, Sphfalx11G100500, Sphfalx11G115500, Sphfalx19G018100, Sphfalx12G039300
   follows step 5
8. 2-oxoglutarate + L-glutamine + 2 reduced ferredoxin [iron-sulfur] cluster + 2 H+ => 2 L-glutamate + 2 oxidized ferredoxin [iron-sulfur] cluster (EC 1.4.7.1; GLUTAMATE-SYNTHASE-FERREDOXIN-RXN)
   enzyme: glutamate synthase (ferredoxin), encoded by Sphfalx06G055400
   follows step 6
9. ammonium + L-glutamate + ATP => H+ + L-glutamine + ADP + phosphate (EC 6.3.1.2; GLUTAMINESYN-RXN)
   enzyme: glutamine synthetase, encoded by Sphfalx12G099500, Sphfalx13G037900, Sphfalx13G038000, Sphfalx14G009000, Sphfalx14G009100, Sphfalx07G023000, Sphfalx07G060700, Sphfalx15G076300, Sphfalx09G064500, Sphfalx03G126500, Sphfalx11G014800, Sphfalx11G051300, Sphfalx05G065600

Genes (39): Sphfalx10G034300, Sphfalx04G097500, Sphfalx06G045600, Sphfalx14G107500, Sphfalx15G102000, Sphfalx16G030700, Sphfalx02G005700, Sphfalx18G026500, Sphfalx19G013300, Sphfalx13G053600, Sphfalx01G132100, Sphfalx07G118400, Sphfalx02G023900, Sphfalx08G070400, Sphfalx05G089800, Sphfalx02G009300, Sphfalx08G008200, Sphfalx06G049600, Sphfalx16G006200, Sphfalx03G072700, Sphfalx17G021200, Sphfalx11G100500, Sphfalx11G115500, Sphfalx19G018100, Sphfalx12G039300, Sphfalx06G055400, Sphfalx12G099500, Sphfalx13G037900, Sphfalx13G038000, Sphfalx14G009000, Sphfalx14G009100, Sphfalx07G023000, Sphfalx07G060700, Sphfalx15G076300, Sphfalx09G064500, Sphfalx03G126500, Sphfalx11G014800, Sphfalx11G051300, Sphfalx05G065600

Identifier: PWY-6549
Synonyms: L-glutamine biosynthesis (nitrogen remobilization from senescing leaves); glutamine biosynthesis (nitrogen remobilization from senescing leaves)
Pathway class: L-glutamine Biosynthesis
Linked pathways: pyruvate -> alanine degradation III
Evidence in the reference record: experimental
References: PMID 20202167

Summary (from the reference record of this pathway):
General Background In plants, the protein levels in seeds influence seed survival in natural settings and help determine the seeds' nutritional value and processing properties when they are grown for human and animal consumption. A large fraction of this protein content may be derived from the remobilization of nitrogen from proteins in senescing leaves [PMID 11244107, 16690166, 17244043]. This nitrogen can be transported in the form of amino acids, prinicipally glutamine, through the phloem. Improving the efficiency of this process could lead to the production of seed-based crops with higher protein levels [PMID 20202167]. One of the enzymes in this pathway, pyruvate, orthodiphosphate dikinase (PPDK), plays a prominent role in photosynthesis in C4 plants such as Zea mays (maize), yet it is also expressed in C3 plants, such as Arabidopsis thaliana col. This pathway may help to explain the physiological function of PPDK in C3 plants [PMID 20202167]. Interestingly, in all plant species studied to date, both a cytosolic and a chloroplastic isoform of the PPDK enzyme are generated from alternative promoters upstream of the same chromosomal locus. Over-expression of the cytosolic form of this enzyme in Arabidopsis during senescence can lead to an increase in seed weight and seed nitrogen content indicating that this form of the enzyme may be important for nitrogen remobilization [PMID 20202167]. About This Pathway Portions of this pathway likely occurs in several subcellular compartments, notably, the cytosol, mitochondria, and chloroplast. The pyruvate that initally feeds into this pathway may be derived from the deamination of some amino acids, such as threonine, glycine, serine, alanine, and cysteine. Starting with pyruvate, after the sequential activities of cytosolic PPDK and PEP carboxylase, the oxaloacetate (OAA) produced can flow into the TCA cycle in the mitochondria where it can be converted to citrate. The citrate may be metabolized in the mitochondria or the cytosol by aconitase. The subsequent transformation of isocitrate into 2-oxoglutarate can be catalyzed by NAD+-dependent isocitrate dehydrogenase in the mitochondria [PMID 16527867] or by NADP+-dependent isocitrate dehydrogenase in the cytosol [PMID 20199623, 20202167]. In the chloroplast, this 2-oxoglutarate carbon skeleton can then be transformed into a nitrogen-transporting amino acid by the activities of glutamate synthase and glutamine synthase. The resulting L-glutamine can then be exported to seeds through the phloem [PMID 20202167].
